Cysteine and methionine metabolism in unclassified Prevotella (metagenomic species pangenome msp_1983)
Subsystem of Gut microbiome atlas model msp_1983, a genome-scale metabolic model of unclassified Prevotella (metagenomic species pangenome msp_1983). It holds 21 reactions.
The model file names no subsystems; reactions are grouped by the subsystem or pathway that their identifiers have in BiGG, VMH, KEGG or MetaCyc, so a group may be only a fragment of its pathway.

- Acetyl-CoA + L-Serine => CoA + O-Acetyl-L-serine in the cytosol. serine O-acetyltransferase (EC 2.3.1.30), no gene assigned.
- H2S + O-Acetyl-L-serine => Acetate + H+ + L-Cysteine in the cytosol. O3-Acetyl-L-serine acetate-lyase (adding hydrogen sulfide) (EC 2.5.1.47, 2.5.1.65, 4.2.99.8), no gene assigned.
- H2O + L-Cysteine => NH3 + Pyruvate + H2S in the cytosol. L-Cysteine L-homocysteine-lyase (deaminating) (EC 4.1.99.1, 4.4.1.1, 4.4.1.8), no gene assigned.
- H2O + L-Cystine <=> NH3 + Pyruvate + Thiocysteine in the cytosol. L-Cystine Lysteine-lyase (deaminating) (EC 4.4.1.1, 4.4.1.8), no gene assigned.
- H2S + O-Acetyl-L-homoserine => Acetate + H+ + Homocysteine in the cytosol. O-Acetyl-L-homoserine acetate-lyase (adding methanethiol) (EC 2.5.1.49, 4.2.99.8, 4.2.99.10), no gene assigned.
- 5-Methyltetrahydrofolate + Homocysteine => L-Methionine + Tetrahydrofolate in the cytosol. 5-Methyltetrahydrofolate:L-homocysteine S-methyltransferase (EC 2.1.1.13, 2.1.1.14), no gene assigned.
- H2O + ATP + L-Methionine <=> Phosphate + PPi + S-Adenosyl-L-methionine in the cytosol. ATP:L-methione S-adenosyltransferase (EC 2.5.1.6), no gene assigned.
- S-Adenosyl-L-methionine + DNA cytosine => S-Adenosyl-homocysteine + H+ + DNA 5-methylcytosine in the cytosol. S-Adenosyl-L-methionine:DNA (cytosine-5-)-methyltransferase (EC 2.1.1.37), no gene assigned.
- H2O + S-Adenosyl-homocysteine <=> Adenine + S-Ribosylhomocysteine in the cytosol. S-Adenosyl-L-homocysteine homocysteinylribohydrolase (EC 3.2.2.9), no gene assigned.
- H2O + 5-Methylthioadenosine <=> Adenine + 5-Methylthio-D-ribose in the cytosol. Methylthioadenosine methylthioribohydrolase (EC 3.2.2.16, 3.2.2.9), no gene assigned.
- 5-Methyltetrahydropteroyltri-L-glutamate + Homocysteine => L-Methionine + Tetrahydropteroyltri-L-glutamate in the cytosol. 5-Methyltetrahydropteroyltri-L-glutamate:L-homocysteine (EC 2.1.1.14), no gene assigned.
- O2 + L-Cysteine => H+ + 3-Sulfinoalanine in the cytosol. L-Cysteine:oxygen oxidoreductase (EC 1.13.11.20), no gene assigned.
- 2-Oxoglutarate + L-Cysteine <=> L-Glutamate + Mercaptopyruvate in the cytosol. L-Cysteine:2-oxoglutarate aminotransferase (EC 2.6.1.3, 2.6.1.1), no gene assigned.
- 2-Oxoglutarate + L-Cysteate <=> L-Glutamate + 3-Sulfopyruvate in the cytosol. L-Cysteate:2-oxoglutarate aminotransferase (EC 2.6.1.1), no gene assigned.
- L-Glutamate + 3-Sulfinopyruvate => 2-Oxoglutarate + 3-Sulfinoalanine in the cytosol. 3-Sulfino-L-alanine:2-oxoglutarate aminotransferase (EC 2.6.1.1), no gene assigned.
- L-Serine <=> H2O + Dehydroalanine in the cytosol. L-Serine hydro-lyase (deaminating) (EC 4.3.1.17), no gene assigned.
- Acetyl-CoA + L-Homoserine => CoA + O-Acetyl-L-homoserine in the cytosol. Acetyl-CoA:L-homoserine O-acetyltransferase (EC 2.3.1.31), no gene assigned.
- H2S2O3 + O-Acetyl-L-homoserine + trdrd => Acetate + Sulfite + Homocysteine + trdox in the cytosol. O-Acetyl-L-homoserine acetate-lyase (adding methanethiol) (EC 2.5.1.49), no gene assigned.
- Succinyl-CoA + L-Homoserine => CoA + O-Succinyl-L-homoserine in the cytosol. Succinyl-CoA:L-homoserine O-succinyltransferase (EC 2.3.1.46), no gene assigned.
- L-Methionine S-oxide + trdrd => H2O + L-Methionine + trdox in the cytosol. L-methionine:oxidized-thioredoxin S-oxidoreductase (EC 1.8.4.13, 1.8.4.14), no gene assigned.
- H2O + L-Cysteate => NH3 + Pyruvate + Sulfite in the cytosol. L-cysteate bisulfite-lyase (deaminating) (EC 4.4.1.25), no gene assigned.